Organism: Methanosarcina barkeri 3. Proteins placed by automatic annotation (unreviewed entries).

Sub-pathway: 5-phospho-alpha-D-ribose 1-diphosphate from D-ribose 5-phosphate (route I)
Step 1 of 1: ribose-phosphate diphosphokinase (EC 2.7.6.1). Genes: prs (MSBR3_2879, A0A0E3SP36)
  D-ribose 5-phosphate + ATP = 5-phospho-alpha-D-ribose 1-diphosphate + AMP + H(+) [RHEA:15609]

Pathway: 5-phospho-alpha-D-ribose 1-diphosphate biosynthesis (metabolic intermediate biosynthesis) in Methanosarcina barkeri 3.
